# Sphingolipid metabolism - Hymenobacter tibetensis
KEGG pathway htb00600
Organism: Hymenobacter tibetensis (Prokaryotes > Bacteria > Bacteroidota > Hymenobacter)
The steps and any description are KEGG's general ones. This genome's genes are matched to them by orthology.
Class: Metabolism > Lipid metabolism

Reactions
* Dihydroceramide => N-Acylsphingosine. Dihydroceramide + 2 Ferrocytochrome b5 + Oxygen + 2 H+ <=> N-Acylsphingosine + 2 Ferricytochrome b5 + 2 H2O (R06519, EC 1.14.19.17). Catalysed by sphingolipid 4-desaturase/C4-monooxygenase: MTX78_20340.
* Digalactosylceramide => Galactosylceramide. Digalactosylceramide + H2O <=> Galactosylceramide + D-Galactose (R04019, EC 3.2.1.22). Catalysed by alpha-galactosidase: MTX78_07395, MTX78_17985.
* Glucosylceramide => N-Acylsphingosine. Glucosylceramide + H2O <=> D-Glucose + N-Acylsphingosine (R01498, EC 3.2.1.45). Catalysed by glucosylceramidase: MTX78_11050, MTX78_11055, MTX78_11065.
* Lactosylceramide => Glucosylceramide. Lactosylceramide + H2O <=> Glucosylceramide + D-Galactose (R03355, EC 3.2.1.23). Catalysed by beta-galactosidase: MTX78_05200, MTX78_05205, MTX78_07515, MTX78_08660, MTX78_10930, MTX78_11870, MTX78_22470, MTX78_23795, MTX78_01015, MTX78_01020, MTX78_15095.
* Gangliotriaosylceramide-II3 sulfate => Lactosylceramide sulfate. Gangliotriaosylceramide-II3 sulfate + H2O <=> Lactosylceramide sulfate + N-Acetyl-D-galactosamine (R12963, EC 3.2.1.52). Catalysed by hexosaminidase: MTX78_17145, MTX78_23690, MTX78_24055.
* GM4 => Galactosylceramide. Galactosylceramide + N-Acetylneuraminate <=> GM4 + H2O (R04018, EC 3.2.1.18). Catalysed by sialidase-1: MTX78_23740.
* Globoside => alpha-D-Galactosyl-(1->4)-beta-D-galactosyl-(1->4)-beta-D-glucosyl-(1<->1)-ceramide. alpha-D-Galactosyl-(1->4)-beta-D-galactosyl-(1->4)-beta-D-glucosyl-(1<->1)-ceramide + N-Acetyl-D-galactosamine <=> Globoside + H2O (R04184, EC 3.2.1.52). Catalysed by hexosaminidase: MTX78_17145, MTX78_23690, MTX78_24055.
* alpha-D-Galactosyl-(1->4)-beta-D-galactosyl-(1->4)-beta-D-glucosyl-(1<->1)-ceramide => Lactosylceramide. alpha-D-Galactosyl-(1->4)-beta-D-galactosyl-(1->4)-beta-D-glucosyl-(1<->1)-ceramide + H2O <=> D-Galactose + Lactosylceramide (R03618, EC 3.2.1.22). Catalysed by alpha-galactosidase: MTX78_07395, MTX78_17985.
* N-Acetyl-D-galactosaminyl-(N-acetylneuraminyl)-D-galactosyl-D-glucosylceramide => GM3. N-Acetyl-D-galactosaminyl-(N-acetylneuraminyl)-D-galactosyl-D-glucosylceramide + H2O <=> GM3 + N-Acetyl-D-galactosamine (R04586, EC 3.2.1.52). Catalysed by hexosaminidase: MTX78_17145, MTX78_23690, MTX78_24055.
* GM3 => Lactosylceramide. Lactosylceramide + N-Acetylneuraminate <=> GM3 + H2O (R03491, EC 3.2.1.18). Catalysed by sialidase-1: MTX78_23740.
* GA2 => Lactosylceramide. GA2 + H2O <=> Lactosylceramide + N-Acetyl-D-galactosamine (R03492, EC 3.2.1.52). Catalysed by hexosaminidase: MTX78_17145, MTX78_23690, MTX78_24055.
* D-Glucosylsphingosine => Sphingosine. D-Glucosylsphingosine + H2O <=> D-Glucose + Sphingosine (R13178, EC 3.2.1.45). Catalysed by glucosylceramidase: MTX78_11050, MTX78_11055, MTX78_11065.
